Pathway: Tropane, piperidine and pyridine alkaloid biosynthesis - Raphanus sativus (radish)
KEGG pathway rsz00960
Organism: Raphanus sativus (radish) (Eukaryotes > Plants > Eudicots > Mustard family)
The steps and any description are KEGG's general ones. This genome's genes are matched to them by orthology.
Class: Metabolism > Biosynthesis of other secondary metabolites

Reactions
* Cadaverine => 5-Aminopentanal. Cadaverine + H2O + Oxygen <=> 5-Aminopentanal + Ammonia + Hydrogen peroxide (R06740, EC 1.4.3.21). Catalysed by primary-amine oxidase: 108812969, 108818786, 108837986, 108843188, 108847643, 108855658, 130501345.
* L-Phenylalanine <=> Phenylpyruvate. L-Phenylalanine + 2-Oxoglutarate <=> Phenylpyruvate + L-Glutamate (R00694, EC 2.6.1.1, 2.6.1.5, 2.6.1.9). Catalysed by aspartate aminotransferase, chloroplastic: 108832765, 108841249, 108849952; tyrosine aminotransferase: 108807388, 108810163, 108813278, 108818723, 108820767, 108835078, 108836108, 108839484, 108841903, 108846081, 108852514, 108853702, 108854582, 130502282, 130508120; histidinol-phosphate aminotransferase: 108820606; aspartate aminotransferase, cytoplasmic: 108814416, 108826346, 108827901, 108843465, 108862339; aspartate aminotransferase, mitochondrial: 108813306, 108848561; bifunctional aspartate aminotransferase and glutamate/aspartate-prephenate aminotransferase: 108811314, 108848628.
* N-Methylputrescine => 1-Methylpyrrolinium. N-Methylputrescine + Oxygen + H+ <=> 1-Methylpyrrolinium + Hydrogen peroxide + Ammonia (R04027, EC 1.4.3.21). Catalysed by primary-amine oxidase: 108812969, 108818786, 108837986, 108843188, 108847643, 108855658, 130501345.
* Tropinone => Tropine. Tropine + NADP+ <=> Tropinone + NADPH + H+ (R02832, EC 1.1.1.206). Catalysed by tropinone reductase I: 108807350, 108809318, 108809588, 108811259, 108811986, 108822707, 108822708, 108825826, 108834736, 108839684, 108840023, 108842622, 108844760, 108846912, 108846955, 108848590, 108848591, 108849726, 108851868, 108852084, 108856149, 108859725, 130506280, 130509644, 130509683.
* Nicotinate => Methyl nicotinate. S-Adenosyl-L-methionine + Nicotinate <=> S-Adenosyl-L-homocysteine + Methyl nicotinate (R13500, EC 2.1.1.401). Catalysed by nicotinate methyltransferase: 108846057.

Compounds on the reference map, across all species
L-Lysine; L-Phenylalanine; Malonyl-CoA; Putrescine; Phenylpyruvate; Nicotinate; L-Isoleucine; L-Pipecolate; (S)-2,3,4,5-Tetrahydropyridine-2-carboxylate; Tropine; Nicotine; Tropinone; N-Methylnicotinate; Cocaine; Tropate; Atropine; Cadaverine; Piperidine; Scopolamine; L-Hyoscyamine; Pseudotropine; 13-Hydroxylupanine; N-Methylputrescine; 6-Amino-2-oxohexanoate; (6S)-Hydroxyhyoscyamine; Piperine; L-2-Aminoadipate 6-semialdehyde; Delta1-Piperideine-2-carboxylate; 13-(2-Methylcrotonoyl)oxylupanine; Phenyllactate; Senecionine; Retronecine; 1-Methylpyrrolinium; Hygrine; Anabasine; Piperideine; Pelletierine; L-(+)-Anaferine; N-Methylpelletierine; Slaframine; sym-Homospermidine; Cuscohygrine; Nornicotine; Lobeline; Anatabine; Lobelanine; (-)-Sedamine; Swainsonine; Cytisine; Lupanine; Lupinine; (-)-Sparteine; Calystegin A3; Ecgonine; Littorine; Pseudopelletierine; Trachelanthamidine; Ecgonine methyl ester; Pseudoecgonine; Pseudoecgonyl-CoA; Acetyltropine; Acetylpseudotropine; Anatalline; 5-Aminopentanal; Senecionine N-oxide; (R)-Phenyllactyl-CoA; 3,6-Dihydronicotinic acid; 1-Indolizidinone; 3,6-Dihydropyridine; 17-Oxosparteine; Ecgonone methyl ester; 4-(1-Methyl-2-pyrrolidinyl)-3-oxobutanoate; Phenyllactylglucose; Hyoscyamine aldehyde; Ecgonone; Methyl nicotinate; 3-Oxoglutarate

Related pathways
* Lysine biosynthesis; Arginine and proline metabolism; Phenylalanine metabolism; Phenylalanine, tyrosine and tryptophan biosynthesis; Nicotinate and nicotinamide metabolism; Biotin metabolism
